1,6-anhydro-N-acetylmuramate degradation in Roseateles puraquae

Class: Amino-sugar metabolism. Proteins placed by automatic annotation (unreviewed entries).

Member: anhydro-N-acetylmuramic acid kinase (EC 2.7.1.170). Genes: anmK (CDO81_06460, A0A254NDL9)
  1,6-anhydro-N-acetyl-beta-muramate + ATP + H2O = N-acetyl-D-muramate 6-phosphate + ADP + H(+) [RHEA:24952]
Member: N-acetylmuramic acid 6-phosphate etherase (EC 4.2.1.126). Genes: murQ (CDO81_08105, A0A254NGY5)
  N-acetyl-D-muramate 6-phosphate + H2O = N-acetyl-D-glucosamine 6-phosphate + (R)-lactate [RHEA:26410]
